A KEGG organism pathway
Organism: Maridesulfovibrio hydrothermalis (Prokaryotes > Bacteria > Thermodesulfobacteriota > Maridesulfovibrio)
Projected from a reference pathway through KEGG orthologs, so not all of it need apply to this organism.
Only part of this genome's gene assignments is listed here.

Reactions
UDP-glucose <=> UDP-glucuronate. UDP-glucose + H2O + 2 NAD+ <=> UDP-glucuronate + 2 NADH + 2 H+ (R00286, EC 1.1.1.22). Catalysed by UDPglucose 6-dehydrogenase: udg (DESAM_22265).
D-Glucose 1-phosphate => UDP-glucose. UTP + D-Glucose 1-phosphate <=> Diphosphate + UDP-glucose (R00289, EC 2.7.7.9). Catalysed by UTP--glucose-1-phosphate uridylyltransferase: gtaB (DESAM_22192).
D-Ribulose 5-phosphate <=> D-Xylulose 5-phosphate (R01529, EC 5.1.3.1). Catalysed by ribulose-phosphate 3-epimerase: rpe (DESAM_22936), rpe (DESAM_22955).
D-Ribulose 1-phosphate <=> Glycerone phosphate + Glycolaldehyde (R12696, EC 4.1.2.17). Catalysed by L-fuculose-phosphate aldolase: fucA (DESAM_21394).

Name of this pathway: Pentose and glucuronate interconversions - Maridesulfovibrio hydrothermalis
KEGG pathway dhy00040
Class: Metabolism > Carbohydrate metabolism
